3,4-dihydroxybenzoate biosynthesis in Metschnikowia bicuspidata

Class: Aromatic compound metabolism. Proteins placed by automatic annotation (unreviewed entries).

Sub-pathway: 3,4-dihydroxybenzoate from 3-dehydroquinate
Step 1 of 2: 3-dehydroquinate dehydratase (EC 4.2.1.10). Genes: DQD1 (METBISCDRAFT_21204, A0A4P9ZK55)
  3-dehydroquinate = 3-dehydroshikimate + H2O [RHEA:21096]
